A KEGG organism pathway
Organism: Sulfuritalea hydrogenivorans (Prokaryotes > Bacteria > Betaproteobacteria > Sulfuritalea)
The steps and any description are KEGG's general ones. This genome's genes are matched to them by orthology.

Reaction sequence 1 (genes listed for only part of it)
1) L-Tyrosine <=> 3-(4-Hydroxyphenyl)pyruvate. L-Tyrosine + 2-Oxoglutarate <=> 3-(4-Hydroxyphenyl)pyruvate + L-Glutamate (R00734, EC 2.6.1.57, 2.6.1.9). Catalysed by histidinol-phosphate aminotransferase: SUTH_01990, SUTH_02843; aromatic-amino-acid transaminase: SUTH_01706.
2) 3-(4-Hydroxyphenyl)pyruvate => Homogentisate. Reaction R02521. No gene is listed for this step.
3) Homogentisate => 4-Maleylacetoacetate. Reaction R02519. No gene is listed for this step.
4) 4-Maleylacetoacetate <=> 4-Fumarylacetoacetate (R03181, EC 5.2.1.2). Catalysed by maleylacetoacetate isomerase: SUTH_02815.
5) 4-Fumarylacetoacetate => Acetoacetate + Fumarate. Acetoacetate + Fumarate <=> 4-Fumarylacetoacetate + H2O (R01364, EC 3.7.1.2). Catalysed by fumarylacetoacetate (FAA) hydrolase: SUTH_02817.

Further reactions
- 2-Hydroxy-5-carboxymethylmuconate semialdehyde <=> 5-Carboxymethyl-2-hydroxymuconate. 2-Hydroxy-5-carboxymethylmuconate semialdehyde + NAD+ + H2O <=> 5-Carboxymethyl-2-hydroxymuconate + NADH + H+ (R04418, EC 1.1.1.312). Catalysed by 2-hydroxy-4-carboxymuconate semialdehyde hemiacetal dehydrogenase: SUTH_01243.
- 3-Fumarylpyruvate => Pyruvate + Fumarate. 3-Fumarylpyruvate + H2O <=> Fumarate + Pyruvate (R01085, EC 3.7.1.20). Catalysed by fumarylpyruvate hydrolase: SUTH_02133.
- 2-Hydroxy-5-carboxymethylmuconate semialdehyde <=> 5-Carboxymethyl-2-hydroxymuconate. 2-Hydroxy-5-carboxymethylmuconate semialdehyde + NADP+ + H2O <=> 5-Carboxymethyl-2-hydroxymuconate + NADPH + H+ (R04419, EC 1.1.1.312). Catalysed by 2-hydroxy-4-carboxymuconate semialdehyde hemiacetal dehydrogenase: SUTH_01243.
- 2,4-Dihydroxyhept-2-enedioate => Succinate semialdehyde. Succinate semialdehyde + Pyruvate <=> 2,4-Dihydroxyhept-2-enedioate (R01647, EC 4.1.2.52). Catalysed by 4-hydroxy-2-oxoheptanedioate aldolase: SUTH_01734.
- Succinate semialdehyde => Succinate. Succinate semialdehyde + NAD+ + H2O <=> Succinate + NADH + H+ (R00713, EC 1.2.1.16). Catalysed by succinate-semialdehyde dehydrogenase / glutarate-semialdehyde dehydrogenase: SUTH_01736.
- Succinate semialdehyde => Succinate. Succinate semialdehyde + NADP+ + H2O <=> Succinate + NADPH + H+ (R00714, EC 1.2.1.16, 1.2.1.79). Catalysed by succinate-semialdehyde dehydrogenase / glutarate-semialdehyde dehydrogenase: SUTH_01736.
- 3,4-Dihydroxyphenylethyleneglycol <=> 3,4-Dihydroxymandelaldehyde. 3,4-Dihydroxyphenylethyleneglycol + NAD+ <=> 3,4-Dihydroxymandelaldehyde + NADH + H+ (R04880, EC 1.1.1.1). Catalysed by alcohol dehydrogenase, propanol-preferring: SUTH_02984.

This pathway is Tyrosine metabolism - Sulfuritalea hydrogenivorans.
KEGG pathway shd00350
Class: Metabolism > Amino acid metabolism
